Organism: Coprinopsis marcescibilis. Proteins placed by automatic annotation (unreviewed entries).

Member: glutathione gamma-glutamate hydrolase (EC 3.4.19.13); gamma-glutamyltransferase (EC 2.3.2.2). Genes: FA15DRAFT_735586 (A0A5C3L0Y3)
  an S-substituted glutathione + H2O = an S-substituted L-cysteinylglycine + L-glutamate [RHEA:59468]
  glutathione + H2O = L-cysteinylglycine + L-glutamate [RHEA:28807]
  an N-terminal (5-L-glutamyl)-[peptide] + an alpha-amino acid = 5-L-glutamyl amino acid + an N-terminal L-alpha-aminoacyl-[peptide] [RHEA:23904]

Pathway: glutathione metabolism (sulfur metabolism) in Coprinopsis marcescibilis.
